Organism: Georgenia faecalis ZLJ0423, genome GCF_003710105.1 (Actinomycetota); 7 of 8 orthologous groups of one pathway present.

- Zwf, Glucose-6-phosphate dehydrogenase (COG0364; EC 1.1.1.49): EBO36_RS06490 (WP_122823892.1, 505 aa), EBO36_RS11535 (WP_244925277.1, 468 aa)
  D-glucose 6-phosphate + NADP(+) = 6-phospho-D-glucono-1,5-lactone + NADPH + H(+)
- Pgl, 6-phosphogluconolactonase (COG0363; EC 3.1.1.31): EBO36_RS05185 (WP_222928775.1, 249 aa), EBO36_RS06480 (WP_122823890.1, 252 aa), EBO36_RS11110 (WP_122824675.1, 261 aa)
  6-phospho-D-glucono-1,5-lactone + H2O = 6-phospho-D-gluconate + H(+)
- Gnd, 6-phosphogluconate dehydrogenase (COG0362; EC 1.1.1.44): EBO36_RS14740 (WP_122825276.1, 489 aa)
  6-phospho-D-gluconate + NADP(+) = D-ribulose 5-phosphate + CO2 + NADPH
- Rpe, Ribulose-5-phosphate 3-epimerase (COG0036; EC 5.1.3.1): EBO36_RS07805 (WP_122824117.1, 221 aa)
  D-ribulose 5-phosphate = D-xylulose 5-phosphate
- RpiB, Ribose 5-phosphate isomerase B (COG0698; EC 5.3.1.6): EBO36_RS10810 (WP_122824624.1, 149 aa)
  aldehydo-D-ribose 5-phosphate = D-ribulose 5-phosphate
- TktA, Transketolase (COG0021; EC 2.2.1.1): EBO36_RS06410 (WP_122823877.1, 665 aa), EBO36_RS06505 (WP_244925379.1, 722 aa)
  D-sedoheptulose 7-phosphate + D-glyceraldehyde 3-phosphate = aldehydo-D-ribose 5-phosphate + D-xylulose 5-phosphate
- TalB, Transaldolase (COG0176; EC 2.2.1.2): EBO36_RS06500 (WP_122825496.1, 390 aa), EBO36_RS09340 (WP_244925247.1, 364 aa)
  D-sedoheptulose 7-phosphate + D-glyceraldehyde 3-phosphate = D-erythrose 4-phosphate + beta-D-fructose 6-phosphate
Not found in this genome: RpiA (COG0120)

Pathway or system: Pentose phosphate pathway.
